# Folate biosynthesis - Cucurbita maxima (winter squash)
KEGG pathway cmax00790
Organism: Cucurbita maxima (winter squash) (Eukaryotes > Plants > Eudicots > Cucumber family)
Projected from a reference pathway through KEGG orthologs, so not all of it need apply to this organism.
Class: Metabolism > Metabolism of cofactors and vitamins

Tetrahydrofolate biosynthesis, GTP => THF (module M00126, complete in this genome)
1. GTP => Formamidopyrimidine nucleoside triphosphate. GTP + H2O <=> Formamidopyrimidine nucleoside triphosphate (R00428, EC 3.5.4.16). Catalysed by GTP cyclohydrolase IA: 111488224, 111497938.
2. Formamidopyrimidine nucleoside triphosphate => 2,5-Diaminopyrimidine nucleoside triphosphate. Formamidopyrimidine nucleoside triphosphate + H2O <=> 2,5-Diaminopyrimidine nucleoside triphosphate + Formate (R05046, EC 3.5.4.16). Catalysed by GTP cyclohydrolase IA: 111488224, 111497938.
3. 2,5-Diaminopyrimidine nucleoside triphosphate <=> 2,5-Diamino-6-(5'-triphosphoryl-3',4'-trihydroxy-2'-oxopentyl)-amino-4-oxopyrimidine (R05048, EC 3.5.4.16). Catalysed by GTP cyclohydrolase IA: 111488224, 111497938.
4. 2,5-Diamino-6-(5'-triphosphoryl-3',4'-trihydroxy-2'-oxopentyl)-amino-4-oxopyrimidine => 7,8-Dihydroneopterin 3'-triphosphate. 7,8-Dihydroneopterin 3'-triphosphate + H2O <=> 2,5-Diamino-6-(5'-triphosphoryl-3',4'-trihydroxy-2'-oxopentyl)-amino-4-oxopyrimidine (R04639, EC 3.5.4.16). Catalysed by GTP cyclohydrolase IA: 111488224, 111497938.
5. 7,8-Dihydroneopterin 3'-triphosphate => Dihydroneopterin phosphate. Reaction R04638. No gene is listed for this step.
6. Dihydroneopterin phosphate => 7,8-Dihydroneopterin. Reaction R04621. No gene is listed for this step.
* Alternative to steps 5-6: 7,8-Dihydroneopterin 3'-triphosphate => 7,8-Dihydroneopterin. 7,8-Dihydroneopterin 3'-triphosphate + 3 H2O <=> 7,8-Dihydroneopterin + 3 Orthophosphate (R04620, EC 3.1.3.1). Catalysed by alkaline phosphatase D: 111475314.
7. 7,8-Dihydroneopterin => 6-(Hydroxymethyl)-7,8-dihydropterin. 7,8-Dihydroneopterin <=> Glycolaldehyde + 6-(Hydroxymethyl)-7,8-dihydropterin (R03504, EC 4.1.2.25). Catalysed by 7,8-dihydroneopterin aldolase/epimerase/oxygenase: 111466120.
8. 6-(Hydroxymethyl)-7,8-dihydropterin => 6-Hydroxymethyl-7,8-dihydropterin diphosphate. ATP + 6-(Hydroxymethyl)-7,8-dihydropterin <=> AMP + 6-Hydroxymethyl-7,8-dihydropterin diphosphate (R03503, EC 2.7.6.3). Catalysed by 2-amino-4-hydroxy-6-hydroxymethyldihydropteridine diphosphokinase / dihydropteroate synthase: 111487416.
9. From the product of step 7: 6-(Hydroxymethyl)-7,8-dihydropterin => Dihydropteroate. 6-(Hydroxymethyl)-7,8-dihydropterin + 4-Aminobenzoate <=> Dihydropteroate + H2O (R03066, EC 2.5.1.15). Catalysed by 2-amino-4-hydroxy-6-hydroxymethyldihydropteridine diphosphokinase / dihydropteroate synthase: 111487416.
10. From the product of step 8: 6-Hydroxymethyl-7,8-dihydropterin diphosphate => Dihydropteroate. 6-Hydroxymethyl-7,8-dihydropterin diphosphate + 4-Aminobenzoate <=> Diphosphate + Dihydropteroate (R03067, EC 2.5.1.15). Catalysed by 2-amino-4-hydroxy-6-hydroxymethyldihydropteridine diphosphokinase / dihydropteroate synthase: 111487416.
11. Dihydropteroate => Dihydrofolate. ATP + Dihydropteroate + L-Glutamate <=> ADP + Orthophosphate + Dihydrofolate (R02237, EC 6.3.2.12, 6.3.2.17). Catalysed by folylpolyglutamate synthase: 111482270, 111487415, 111489534; dihydrofolate synthase: 111483133.
12. Dihydrofolate <=> Tetrahydrofolate. Tetrahydrofolate + NAD+ <=> Dihydrofolate + NADH + H+ (R00936, EC 1.5.1.3). Catalysed by dihydrofolate reductase / thymidylate synthase: 111484218, 111499552. Alternatively: Tetrahydrofolate + NADP+ <=> Dihydrofolate + NADPH + H+ (R00939, EC 1.5.1.3). Catalysed by dihydrofolate reductase / thymidylate synthase: 111484218, 111499552.

Molybdenum cofactor biosynthesis, GTP => molybdenum cofactor (module M00880, complete in this genome)
1. GTP => (8S)-3',8-Cyclo-7,8-dihydroguanosine 5'-triphosphate. GTP + S-Adenosyl-L-methionine + Reduced acceptor <=> (8S)-3',8-Cyclo-7,8-dihydroguanosine 5'-triphosphate + 5'-Deoxyadenosine + L-Methionine + Acceptor (R09394, EC 4.1.99.22). Catalysed by GTP 3',8-cyclase: 111488399.
2. (8S)-3',8-Cyclo-7,8-dihydroguanosine 5'-triphosphate => Precursor Z. (8S)-3',8-Cyclo-7,8-dihydroguanosine 5'-triphosphate + H2O <=> Precursor Z + Diphosphate (R11372, EC 4.6.1.17). Catalysed by cyclic pyranopterin monophosphate synthase: 111498172.
3. Precursor Z => Molybdopterin. Precursor Z + 2 Thiocarboxy-[sulfur-carrier protein] <=> Molybdopterin + 2 Sulfur-carrier protein (R09395, EC 2.8.1.12). Catalysed by molybdopterin synthase catalytic subunit: 111490770.
4. Molybdopterin => Adenylated molybdopterin. ATP + Molybdopterin <=> Diphosphate + Adenylated molybdopterin (R09726, EC 2.7.7.75). Catalysed by gephyrin: 111485401.
5. Adenylated molybdopterin => Molybdoenzyme molybdenum cofactor. Adenylated molybdopterin + Molybdate <=> Molybdoenzyme molybdenum cofactor + AMP + H2O (R09735, EC 2.10.1.1). Catalysed by gephyrin: 111485401.

Further reactions
* GTP => 2,5-Diamino-6-(5-phospho-D-ribosylamino)pyrimidin-4(3H)-one. GTP + 4 H2O <=> Formate + 2,5-Diamino-6-(5-phospho-D-ribosylamino)pyrimidin-4(3H)-one + 2 Orthophosphate (R00425, EC 3.5.4.25). Catalysed by 3,4-dihydroxy 2-butanone 4-phosphate synthase / GTP cyclohydrolase II: 111487780, 111487793, 111487802, 111489835, 111493343.
* 7,8-Dihydroneopterin => 7,8-Dihydroxanthopterin. 7,8-Dihydroneopterin + Oxygen <=> 7,8-Dihydroxanthopterin + Formate + Glycolaldehyde (R11037, EC 1.13.11.81). Catalysed by 7,8-dihydroneopterin aldolase/epimerase/oxygenase: 111466120.
* 7,8-Dihydroneopterin <=> 7,8-Dihydromonapterin (R11073, EC 5.1.99.8). Catalysed by 7,8-dihydroneopterin aldolase/epimerase/oxygenase: 111466120.
* Dihydrofolate <=> Folate. Dihydrofolate + NAD+ <=> Folate + NADH + H+ (R02235, EC 1.5.1.3). Catalysed by dihydrofolate reductase / thymidylate synthase: 111484218, 111499552.
* Folate => Tetrahydrofolate. Tetrahydrofolate + 2 NAD+ <=> Folate + 2 NADH + 2 H+ (R00937, EC 1.5.1.3). Catalysed by dihydrofolate reductase / thymidylate synthase: 111484218, 111499552.
* Tetrahydrofolate <=> THF-L-glutamate. ATP + Tetrahydrofolate + L-Glutamate <=> ADP + Orthophosphate + THF-L-glutamate (R00942, EC 6.3.2.17). Catalysed by folylpolyglutamate synthase: 111482270, 111487415, 111489534.
* Folate => Tetrahydrofolate. Tetrahydrofolate + 2 NADP+ <=> Folate + 2 NADPH + 2 H+ (R00940, EC 1.5.1.3). Catalysed by dihydrofolate reductase / thymidylate synthase: 111484218, 111499552.
* Dihydrofolate <=> Folate. Dihydrofolate + NADP+ <=> Folate + NADPH + H+ (R02236, EC 1.5.1.3). Catalysed by dihydrofolate reductase / thymidylate synthase: 111484218, 111499552.
* 6-Pyruvoyltetrahydropterin => 6-Lactoyl-5,6,7,8-tetrahydropterin. 6-Lactoyl-5,6,7,8-tetrahydropterin + NADP+ <=> 6-Pyruvoyltetrahydropterin + NADPH + H+ (R04285, EC 1.1.1.184). Catalysed by carbonyl reductase 1: 111466403, 111485563, 111493032, 111496416.
* 4a-Hydroxytetrahydrobiopterin => Dihydrobiopterin. 4a-Hydroxytetrahydrobiopterin <=> Dihydrobiopterin + H2O (R04734, EC 4.2.1.96). Catalysed by 4a-hydroxytetrahydrobiopterin dehydratase: 111478787, 111491359, 111497138.
* Sepiapterin => 7,8-Dihydrobiopterin. 7,8-Dihydrobiopterin + NADP+ <=> Sepiapterin + NADPH + H+ (R02975, EC 1.1.1.184). Catalysed by carbonyl reductase 1: 111466403, 111485563, 111493032, 111496416.
* Molybdoenzyme molybdenum cofactor => Thio-molybdenum cofactor. Molybdoenzyme molybdenum cofactor + L-Cysteine + Reduced acceptor + H+ <=> Thio-molybdenum cofactor + L-Alanine + H2O + Acceptor (R11583, EC 2.8.1.9). Catalysed by molybdenum cofactor sulfurtransferase: 111469677.
* Chorismate => 4-Amino-4-deoxychorismate. Chorismate + L-Glutamine <=> 4-Amino-4-deoxychorismate + L-Glutamate (R01716, EC 2.6.1.85). Catalysed by para-aminobenzoate synthetase: 111466395, 111478104.
* 4-Amino-4-deoxychorismate => 4-Aminobenzoate. 4-Amino-4-deoxychorismate <=> 4-Aminobenzoate + Pyruvate (R05553, EC 4.1.3.38). Catalysed by 4-amino-4-deoxychorismate lyase: 111476905, 111480287.
* THF-polyglutamate <=> THF-polyglutamate. ATP + THF-polyglutamate(n) + L-Glutamate <=> ADP + Orthophosphate + THF-polyglutamate(n+1) (R04241, EC 6.3.2.17). Catalysed by folylpolyglutamate synthase: 111482270, 111487415, 111489534.
* THF-polyglutamate => Tetrahydrofolate. THF-polyglutamate + (n-1) H2O <=> Tetrahydrofolate + (n-1) L-Glutamate (R04242, EC 3.4.19.9). Catalysed by gamma-glutamyl hydrolase: 111480987.

Compounds on the reference map, across all species
GTP; Tetrahydrofolate; 5-Phospho-alpha-D-ribose 1-diphosphate; 4-Hydroxybenzoate; Chorismate; Glycolaldehyde; Dihydrobiopterin; Tetrahydrobiopterin; Dihydrofolate; Folate; 4-Aminobenzoate; Sepiapterin; Dihydropteroate; 5,6,7,8-Tetrahydromethanopterin; 6-(Hydroxymethyl)-7,8-dihydropterin; 2,5-Diamino-6-(5-phospho-D-ribosylamino)pyrimidin-4(3H)-one; Pyrimidodiazepine; 7,8-Dihydrobiopterin; THF-polyglutamate; 6-Pyruvoyltetrahydropterin; 6-Lactoyl-5,6,7,8-tetrahydropterin; 6-Hydroxymethyl-7,8-dihydropterin diphosphate; 7,8-Dihydroneopterin; 7,8-Dihydroneopterin 3'-triphosphate; Formamidopyrimidine nucleoside triphosphate; 2,5-Diaminopyrimidine nucleoside triphosphate; Molybdopterin; Dihydroneopterin phosphate; Neopterin; 7,8-Dihydromethanopterin; 2,5-Diamino-6-(5'-triphosphoryl-3',4'-trihydroxy-2'-oxopentyl)-amino-4-oxopyrimidine; Biopterin; THF-L-glutamate; 4-Amino-4-deoxychorismate; 4a-Hydroxytetrahydrobiopterin; 7-Cyano-7-carbaguanine; 7-Aminomethyl-7-carbaguanine; Molybdoenzyme molybdenum cofactor; Precursor Z; Tetrahydrosarcinapterin; Adenylated molybdopterin; Guanylyl molybdenum cofactor; 6-Carboxy-5,6,7,8-tetrahydropterin; 7-Carboxy-7-carbaguanine; L-threo-Tetrahydrobiopterin; 4-(beta-D-Ribofuranosyl)aniline 5'-phosphate; N-[(7,8-Dihydropterin-6-yl)methyl]-4-(beta-D-ribofuranosyl)aniline 5'-phosphate; 7,8-Dihydroneopterin 2'-phosphate; 7,8-Dihydroneopterin 2',3'-cyclic phosphate; 5,6,7,8-Tetrahydromonapterin; 7,8-Dihydromonapterin; 7,8-Dihydroxanthopterin; 7,8-Dihydromonapterin 3'-triphosphate; 4-(beta-D-Ribofuranosyl)phenol 5'-phosphate; (8S)-3',8-Cyclo-7,8-dihydroguanosine 5'-triphosphate; Cytidylyl molybdenum cofactor; Thio-molybdenum cofactor; 6-(1'-Hydroxy-2'-oxopropyl)-tetrahydropterin

Modules complete in this genome
* Tetrahydrofolate biosynthesis, GTP => THF (M00126)
* Molybdenum cofactor biosynthesis, GTP => molybdenum cofactor (M00880)

Related pathways
* Purine metabolism; Phenylalanine, tyrosine and tryptophan biosynthesis; One carbon pool by folate
